Serine biosynthesis in Singulisphaera acidiphila DSM 18658

Genome GCF_000242455.2 (Planctomycetota); 3 of 4 orthologous groups present.

- SerA, Phosphoglycerate dehydrogenase (COG0111; EC 1.1.1.95): SINAC_RS02850 (WP_237722882.1, 301 aa), SINAC_RS15530 (WP_015246587.1, 333 aa), SINAC_RS16065 (WP_015246689.1, 338 aa), SINAC_RS17510 (WP_015246962.1, 327 aa), SINAC_RS30600 (WP_015249426.1, 542 aa), SINAC_RS32280 (WP_015249747.1, 320 aa)
- SerB, Phosphoserine phosphatase (COG0560; EC 3.1.3.3): SINAC_RS13605 (WP_015246220.1, 332 aa), SINAC_RS26465 (WP_015248646.1, 237 aa)
- GlyA, Glycine/serine hydroxymethyltransferase (COG0112; EC 2.1.2.1): SINAC_RS05705 (WP_015244734.1, 416 aa)
Not found in this genome: SerC (COG1932)
